Target: Agpat2
Organism: Rattus norvegicus (translated from human by orthology)
Identifier: D4AC45

Regulation collected from pathway and interaction resources:
A6HC66 regulates transcription of Agpat2 [HTRIdb; PMID 19828020]